Organism: Scardovia inopinata JCM 12537, genome GCF_001042695.1 (Actinomycetota); 3 of 6 orthologous groups of one pathway present.

- GdhA, Glutamate dehydrogenase (COG0334; EC 1.4.1.2;EC 1.4.1.4): SCIP_RS01945 (WP_006292833.1, 449 aa)
- GlnA, Glutamine synthetase (COG0174; EC 6.3.1.2): SCIP_RS02490 (WP_006292948.1, 478 aa), SCIP_RS05030 (WP_006293797.1, 445 aa)
- GltD, NADPH-dependent glutamate synthase small chain (COG0493; EC 1.4.1.13): SCIP_RS07025 (WP_006292333.1, 508 aa)
Not found in this genome: GltB1 (COG0067), GltB2 (COG0069), GltB3 (COG0070)

Pathway or system: Glutamine biosynthesis.
